Cell cycle organisation > DNA replication > preinitiation > MCM replicative DNA helicase complex > component MCM6
Cardamine hirsuta, MapMan bin assignment (PLAZA 5.0)

Identifier: 13.2.1.2.5
Parent bin: Cell cycle organisation > DNA replication > preinitiation > MCM replicative DNA helicase complex

Genes assigned to this bin (1):
- CARHR178260
